Organism: Escherichia coli Nissle 1917
Source: ECOL316435-WGSCyc 22.0 (computationally predicted pathway/genome database)

Reaction steps:
1. an electron-transfer quinone + sn-glycerol-3-phosphate [in] => an electron-transfer quinol + dihydroxyacetone phosphate [in] (EC 1.1.5.3)
   enzyme: Anaerobic glycerol-3-phosphate dehydrogenase subunit C, encoded by GNBM-241
   enzyme: Anaerobic glycerol-3-phosphate dehydrogenase subunit B, encoded by GNBM-240
   enzyme: Anaerobic glycerol-3-phosphate dehydrogenase subunit A, encoded by GNBM-239
   enzyme: Aerobic glycerol-3-phosphate dehydrogenase, encoded by GNBM-3333
2. 8 H+ [in] + oxygen [in] + 2 ubiquinol => 2 H2O [in] + 2 ubiquinone + 8 H+ [out] (EC 1.10.3.10)
   enzyme: Cytochrome O ubiquinol oxidase subunit IV, encoded by GNBM-1547
   enzyme: Cytochrome O ubiquinol oxidase subunit III, encoded by GNBM-1548
   enzyme: Cytochrome O ubiquinol oxidase subunit I, encoded by GNBM-1549
   enzyme: Cytochrome O ubiquinol oxidase subunit II, encoded by GNBM-1550

Genes (8): GNBM-241, GNBM-240, GNBM-239, GNBM-3333, GNBM-1547, GNBM-1548, GNBM-1549, GNBM-1550

The pathway described above is: glycerol-3-phosphate to cytochrome bo oxidase electron transfer

Identifier: PWY0-1561
Pathway class: Electron Transfer; Aerobic Respiration
Evidence: computational
